EMBL GEMs Streptomyces flavidovirens DSM 40150: Glyoxylate Metabolism
Organism: Streptomyces flavidovirens DSM 40150
4 reactions and 3 genes.
The model file names no subsystems; reactions are grouped by the subsystem or pathway that their identifiers have in BiGG, VMH, KEGG or MetaCyc, so a group may be only a fragment of its pathway.

1. Glyoxalate carboligase, EC 4.1.1.47
   2 Glyoxylate + H+ => 2-Hydroxy-3-oxopropanoate + CO2  (cytosol)
   Genes: WP_037648904.1

2. Glycerate kinase, EC 2.7.1.31
   ATP + (R)-Glycerate => 3-Phospho-D-glycerate + ADP + H+  (cytosol)
   Genes: WP_028812969.1

3. Glycolate dehydrogenase (NAD), EC 1.1.1.79
   Glyoxylate + H+ + Nicotinamide adenine dinucleotide - reduced => Glycolate + Nicotinamide adenine dinucleotide  (cytosol)
   Genes: WP_078606936.1

4. OXACOAL, EC 6.2.1.8
   ATP + Coenzyme A + Oxalate => AMP + Oxalyl-CoA + Diphosphate  (cytosol)

Genes: WP_037648904.1, WP_028812969.1, WP_078606936.1